MapMan bin: Carbohydrate metabolism > nucleotide sugar biosynthesis > UDP-D-glucuronic acid biosynthesis
Species: Oropetium thomaeum
Database: MapMan bin assignment (PLAZA 5.0)
Identifier: 3.13.3
Parent bin: Carbohydrate metabolism > nucleotide sugar biosynthesis
Child terms with annotated genes: Carbohydrate metabolism > nucleotide sugar biosynthesis > UDP-D-glucuronic acid biosynthesis > UDP-D-glucose 6-dehydrogenase (5); Carbohydrate metabolism > nucleotide sugar biosynthesis > UDP-D-glucuronic acid biosynthesis > myo-inositol oxidation pathway (MIOP) (3)

Carbohydrate metabolism > nucleotide sugar biosynthesis > UDP-D-glucuronic acid biosynthesis > UDP-D-glucose 6-dehydrogenase (5):
Ot_Chr1_gn31237, Ot_Chr7_gn37875, Ot_Chr4_g08494, Ot_Chr9_g13768, Ot_Chr4_g00483

Carbohydrate metabolism > nucleotide sugar biosynthesis > UDP-D-glucuronic acid biosynthesis > myo-inositol oxidation pathway (MIOP) (3):
Ot_Chr2_g10830, Ot_Chr2_g16288, Ot_Chr2_g17631
